Bcl9
Organism: Rattus norvegicus (translated from human by orthology)
Identifier: A0A8I6GB32

Regulation collected from pathway and interaction resources:
Pygo1 activates Bcl9 [BioGRID, Cui2007, HINT, HPRD, IntAct, Lit-BM-17, Wang; PMID 14612447, 18498752, 11955446]
A6J4J4 acts on Bcl9 [SPIKE; PMID 17525332]
Cdk1 (Cyclin-dependent kinase 1) acts on Bcl9 [PhosphoSite; PMID 30217955]
A0A0G2JSI8 regulates transcription of Bcl9 [HTRIdb; PMID 20610535]
Esr1 induces transcription of Bcl9 [DoRothEA-A, HTRI, HTRIdb, PAZAR, DoRothEA confidence A; PMID 19376833]
Esr2 induces transcription of Bcl9 [HTRI, HTRIdb, ReMap, DoRothEA confidence B; PMID 19376833]
Foxp3 regulates transcription of Bcl9 [HTRIdb; PMID 20554955]
Pax6 (Paired box protein Pax-6) induces transcription of Bcl9 [Pavlidis2021; PMID 25184676]
Binding partners, no direction known: Bcl9 [HINT, NetPath; PMID 18498752, 11955446]; Cdc73 [HINT, SPIKE; PMID 16630820, 17113272, 17145710]; Eps8 [Cui2007, Wang]; Pygo2 [BioGRID, HINT, HPRD, IntAct, SPIKE; PMID 17113272, 11955446, 14612447, 21399610]